Organism: Brassica rapa
Source: MapMan bin assignment (PLAZA 5.0)

Channel (3):
BraA06t25157Z, BraA01t02526Z, BraA10t43731Z

Receptor GTPase (6):
BraA02t07467Z, BraA03t10073Z, BraA05t22118Z, BraA05t22117Z, BraA09t35846Z, BraA10t44039Z

Receptor GTPase (4):
BraA03t09573Z, BraA09t42222Z, BraA10t45159Z, BraA10t42382Z

Preprotein receptor (2):
BraA03t13206Z BraA06t23640Z

Regulatory factor (3):
BraA02t07304Z, BraA07t30338Z, BraA07t31985Z

Regulatory kinase (3):
BraA01t00577Z BraA08t33785Z BraA08t33786Z

MapMan bin: Protein translocation > chloroplast > outer envelope TOC translocation system
Identifier: 23.1.2
Parent bin: Protein translocation > chloroplast
Child terms with annotated genes: Protein translocation > chloroplast > outer envelope TOC translocation system > translocation channel (Toc75-III) (3); Protein translocation > chloroplast > outer envelope TOC translocation system > receptor GTPase (Toc90/120/132/159) (6); Protein translocation > chloroplast > outer envelope TOC translocation system > receptor GTPase (Toc33/Toc34) (4); Protein translocation > chloroplast > outer envelope TOC translocation system > preprotein receptor (Toc64-III) (2); Protein translocation > chloroplast > outer envelope TOC translocation system > regulatory factor (Toc12) (3); Protein translocation > chloroplast > outer envelope TOC translocation system > regulatory kinase (KOG1) (3)
